Propanoate degradation in Parapedobacter koreensis

Class: Organic acid metabolism. Proteins placed by automatic annotation (unreviewed entries).

Member: methylisocitrate lyase (EC 4.1.3.30). Genes: prpB (SAMN05421740_10354, A0A1H7L612)
  (2S,3R)-3-hydroxybutane-1,2,3-tricarboxylate = pyruvate + succinate [RHEA:16809]
